Tricarboxylic acid cycle in Stachybotrys chartarum IBT 7711

Class: Carbohydrate metabolism. Proteins placed by automatic annotation (unreviewed entries).

Sub-pathway: succinate from succinyl-CoA (ligase route)
Step 1 of 1: succinate--CoA ligase (ADP-forming) (EC 6.2.1.5). Genes: S7711_02071 (A0A084AW57), S7711_06742 (A0A084B5T3)
  succinate + ATP + CoA = succinyl-CoA + ADP + phosphate [RHEA:17661]

Sub-pathway: fumarate from succinate (eukaryal route)
Step 1 of 1: succinate dehydrogenase (EC 1.3.5.1). Genes: S7711_03055 (A0A084APG7), S7711_02270 (A0A084AZE1)
  a quinone + succinate = fumarate + a quinol [RHEA:40523]
